One subsystem of EMBL GEMs Sphingobium phenoxybenzoativorans SC 3, a genome-scale metabolic model of Sphingobium phenoxybenzoativorans SC 3: 15 reactions and 19 genes.
The model file names no subsystems; reactions are grouped by the subsystem or pathway that their identifiers have in BiGG, VMH, KEGG or MetaCyc, so a group may be only a fragment of its pathway.

- ATP + Alpha-D-Ribose 5-phosphate ⇌ AMP + H+ + 5-Phospho-alpha-D-ribose 1-diphosphate in the cytosol. Phosphoribosylpyrophosphate synthetase (EC 2.7.6.1), encoded by WP_070155988.1 or WP_070158014.1.
- ATP + 5-Phospho-alpha-D-ribose 1-diphosphate → Diphosphate + 1-(5-Phosphoribosyl)-ATP in the cytosol. ATP phosphoribosyltransferase (EC 2.4.2.17), encoded by WP_070152982.1.
- H2O + 1-(5-Phosphoribosyl)-ATP → H+ + Diphosphate + 1-(5-Phosphoribosyl)-AMP in the cytosol. Phosphoribosyl-ATP pyrophosphatase (EC 3.6.1.31), encoded by WP_070156621.1 or WP_070157605.1.
- H2O + 1-(5-Phosphoribosyl)-AMP → 1-(5-Phosphoribosyl)-5-[(5-phosphoribosylamino)methylideneamino]imidazole-4-carboxamide in the cytosol. Phosphoribosyl-AMP cyclohydrolase (EC 3.5.4.19), encoded by WP_070156621.1 or WP_070157605.1.
- 1-(5-Phosphoribosyl)-5-[(5-phosphoribosylamino)methylideneamino]imidazole-4-carboxamide ⇌ 5-[(5-phospho-1-deoxyribulos-1-ylamino)methylideneamino]-1-(5-phosphoribosyl)imidazole-4-carboxamide in the cytosol. 1-(5-phosphoribosyl)-5-[(5-phosphoribosylamino)methylideneamino)imidazole-4-carboxamide isomerase (EC 5.3.1.16), encoded by WP_070157592.1.
- L-Glutamine + 5-[(5-phospho-1-deoxyribulos-1-ylamino)methylideneamino]-1-(5-phosphoribosyl)imidazole-4-carboxamide → 5-Amino-1-(5-Phospho-D-ribosyl)imidazole-4-carboxamide + D-erythro-1-(Imidazol-4-yl)glycerol 3-phosphate + L-Glutamate + H+ in the cytosol. Imidazole-glycerol-3-phosphate synthase (EC 4.1.3.-), encoded by WP_070157591.1 or WP_070157593.1 or (WP_070157591.1 and WP_070157593.1).
- D-erythro-1-(Imidazol-4-yl)glycerol 3-phosphate → H2O + 3-(Imidazol-4-yl)-2-oxopropyl phosphate in the cytosol. Imidazoleglycerol-phosphate dehydratase (EC 4.2.1.19), encoded by WP_070157589.1.
- L-Glutamate + 3-(Imidazol-4-yl)-2-oxopropyl phosphate → 2-Oxoglutarate + L-Histidinol phosphate in the cytosol. Histidinol-phosphate transaminase (EC 2.6.1.9), encoded by WP_070155655.1.
- H2O + L-Histidinol phosphate → L-Histidinol + Phosphate in the cytosol. Histidinol-phosphatase (EC 3.1.3.15), encoded by WP_070155996.1 or WP_070157589.1.
- H2O + L-Histidinol + 2 NAD+ → 3 H+ + L-Histidine + 2 NADH in the cytosol. Histidinol dehydrogenase (EC 1.1.1.23), encoded by WP_070152979.1 or WP_070154761.1.
- L-Histidine → Ammonium + Urocanate in the cytosol. Histidase r (EC 4.3.1.3), encoded by WP_070152087.1.
- H2O + Urocanate → 4-Imidazolone-5-propanoate in the cytosol. Urocanase (EC 4.2.1.49), encoded by WP_070152081.1.
- H2O + 4-Imidazolone-5-propanoate → H+ + N-Formimidoyl-L-glutamate in the cytosol. Imidazolonepropionase (EC 3.5.2.7), encoded by WP_070152093.1 or WP_070154199.1.
- 2 H+ + H2O + N-Formimidoyl-L-glutamate → Ammonia + N-Formyl-L-glutamate in the cytosol. FORGLUIH (EC 3.5.3.13), encoded by WP_070152096.1.
- H2O + N-Formyl-L-glutamate → Formate + L-Glutamate + 2 H+ in the cytosol. N-Formyl-L-glutamate amidohydrolase (EC 3.5.1.68), encoded by WP_070152084.1.

Subsystem: Histidine metabolism